Peroxisome - Cyprinodon tularosa (White Sands pupfish)
KEGG pathway ctul04146
Organism: Cyprinodon tularosa (White Sands pupfish) (Eukaryotes > Animals > Fishes > other Teleostei)
Genes are placed on KEGG's reference pathway by orthology. The organism may not use every step.
Class: Cellular Processes > Transport and catabolism

Peroxisomes are essential organelles that play a key role in redox signalling and lipid homeostasis. They contribute to many crucial metabolic processes such as fatty acid oxidation, biosynthesis of ether lipids and free radical detoxification. The biogenesis of peroxisomes starts with the early peroxins PEX3, PEX16 and PEX19 and proceeds via several steps. The import of membrane proteins into peroxisomes needs PEX19 for recognition, targeting and insertion via docking at PEX3. Matrix proteins in the cytosol are recognized by peroxisomal targeting signals (PTS) and transported to the docking complex at the peroxisomal membrane. Peroxisomes' deficiencies lead to severe and often fatal inherited peroxisomal disorders (PD). PDs are usually classified in two groups. The first group is disorders of peroxisome biogenesis which include Zellweger syndrome, and the second group is single peroxisomal enzyme deficiencies.

[Interactions and regulation (reference wiring, genes placed by orthology)]
* pex1 is linked to pex6 (relation type not given).
* pex6 is linked to pex26 (relation type not given).
* pex7 is linked to pex5la/pex5/119775662 [PEX5] (relation type not given).
* pex5la/pex5/119775662 [PEX5] is linked to pex14 (relation type not given).
* pex13 is linked to pex14 (relation type not given).

[Genes]
* idh2 (119772344): isocitrate dehydrogenase [NADP], mitochondrial isoform X1 [K00031; EC 1.1.1.42]
* idh1 (119778464): isocitrate dehydrogenase [NADP] cytoplasmic [K00031; EC 1.1.1.42]
* 119788504: isocitrate dehydrogenase [NADP], mitochondrial-like [K00031; EC 1.1.1.42]
* 119796212: isocitrate dehydrogenase [NADP], mitochondrial-like [K00031; EC 1.1.1.42]
* xdh (119791561): xanthine dehydrogenase/oxidase [K00106; EC 1.17.1.4, 1.17.3.2]
* acox3 (119775014): peroxisomal acyl-coenzyme A oxidase 3 [K00232; EC 1.3.3.6]
* acox1 (119778689): peroxisomal acyl-coenzyme A oxidase 1 isoform X1 [K00232; EC 1.3.3.6]
* ddo (119792777): D-aspartate oxidase isoform X1 [K00272; EC 1.4.3.1]
* 119790106: D-amino-acid oxidase-like [K00273; EC 1.4.3.3]
* pipox (119784097): peroxisomal sarcosine oxidase [K00306; EC 1.5.3.1, 1.5.3.7]
* 119790662: peroxisomal N(1)-acetyl-spermine/spermidine oxidase-like [K00308; EC 1.5.3.13]
* 119790698: peroxisomal N(1)-acetyl-spermine/spermidine oxidase-like [K00308; EC 1.5.3.13]
* phyh (119794476): phytanoyl-CoA dioxygenase, peroxisomal [K00477; EC 1.14.11.18]
* crata (119773647): carnitine O-acetyltransferase [K00624; EC 2.3.1.7]
* cratb (119778013): carnitine O-acetyltransferase b [K00624; EC 2.3.1.7]
* zgc:154046 (119785141): carnitine O-acetyltransferase [K00624; EC 2.3.1.7]
* si:ch73-21k16.5 (119774699): dihydroxyacetone phosphate acyltransferase [K00649; EC 2.3.1.42]
* gnpat (119775301): dihydroxyacetone phosphate acyltransferase isoform X1 [K00649; EC 2.3.1.42]
* 119791826: acyl-coenzyme A thioesterase 1-like isoform X1 [K00659; EC 2.3.1.65, 3.1.2.27, 3.1.2.2]
* agps (119780248): alkyldihydroxyacetonephosphate synthase, peroxisomal [K00803; EC 2.5.1.26]
* agxtb (119786123): alanine--glyoxylate and serine--pyruvate aminotransferase b [K00830; EC 2.6.1.44, 2.6.1.45, 2.6.1.51]
* agxta (119797716): alanine--glyoxylate and serine--pyruvate aminotransferase a [K00830; EC 2.6.1.44, 2.6.1.45, 2.6.1.51]
* mvk (119786553): mevalonate kinase [K00869; EC 2.7.1.36]
* mlycd (119789169): malonyl-CoA decarboxylase, mitochondrial [K01578; EC 4.1.1.9]
* hmgcl (119774191): hydroxymethylglutaryl-CoA lyase, mitochondrial [K01640; EC 4.1.3.4]
* hmgcll1 (119790676): 3-hydroxy-3-methylglutaryl-CoA lyase, cytoplasmic [K01640; EC 4.1.3.4]
* amacr (119776601): alpha-methylacyl-CoA racemase [K01796; EC 5.1.99.4]
* acsl3a (119775225): long-chain-fatty-acid--CoA ligase 3a isoform X1 [K01897; EC 6.2.1.3]
* acsl3b (119778725): long-chain-fatty-acid--CoA ligase 3b [K01897; EC 6.2.1.3]
* acsl4a (119778745): long-chain-fatty-acid--CoA ligase 4 [K01897; EC 6.2.1.3]
* acsl2 (119783994): long-chain-fatty-acid--CoA ligase 1 [K01897; EC 6.2.1.3]
* acsl5 (119791110): long-chain-fatty-acid--CoA ligase 5 [K01897; EC 6.2.1.3]
* 119794103: long-chain-fatty-acid--CoA ligase 1-like [K01897; EC 6.2.1.3]
* acsl1a (119796261): long-chain-fatty-acid--CoA ligase 1a isoform X1 [K01897; EC 6.2.1.3]
* acsl6 (119797652): long-chain-fatty-acid--CoA ligase 6 [K01897; EC 6.2.1.3]
* nudt12 (119784847): peroxisomal NADH pyrophosphatase NUDT12 isoform X1 [K03426; EC 3.6.1.22]
* nudt13 (119792891): nucleoside diphosphate-linked moiety X motif 13 [K03426; EC 3.6.1.22]
* cat (119783598): catalase [K03781; EC 1.11.1.6]
* sod2 (119779119): superoxide dismutase [Mn], mitochondrial [K04564; EC 1.15.1.1]
* sod1 (119783448): superoxide dismutase [Cu-Zn] [K04565; EC 1.15.1.1]
* abcd1 (119792010): ATP-binding cassette sub-family D member 1 [K05675; EC 7.6.2.4]
* 119776213: ATP-binding cassette sub-family D member 2-like [K05676; EC 7.6.2.4]
* abcd3a (119777530): ATP-binding cassette sub-family D member 3a isoform X1 [K05677; EC 7.6.2.4]
* abcd4 (119785088): ATP-binding cassette sub-family D member 4 isoform X1 [K05678; EC 7.6.2.8]
* crot (119772737): peroxisomal carnitine O-octanoyltransferase isoform X1 [K05940; EC 2.3.1.137]
* pex2 (119784595): peroxisome biogenesis factor 2 isoform X1 [K06664; EC 2.3.2.27, 2.3.2.36]
* acaa1 (119787006): 3-ketoacyl-CoA thiolase, peroxisomal [K07513; EC 2.3.1.16]
* ehhadh (119771920): peroxisomal bifunctional enzyme [K07514; EC 4.2.1.17, 1.1.1.35, 5.3.3.8]
* pecr (119797382): peroxisomal trans-2-enoyl-CoA reductase [K07753; EC 1.3.1.38]
* ephx2 (119794676): bifunctional epoxide hydrolase 2 [K08726; EC 3.3.2.10, 3.1.3.76]
* 119771728: very long-chain acyl-CoA synthetase-like [K08746; EC 6.2.1.-, 6.2.1.3]
* 119771731: very long-chain acyl-CoA synthetase-like [K08746; EC 6.2.1.-, 6.2.1.3]
* zgc:101540 (119787371): hsFATP2a_ACSVL_like domain-containing protein [K08746; EC 6.2.1.-, 6.2.1.3]
* scp2a (119776052): non-specific lipid-transfer protein [K08764; EC 2.3.1.176]
* dhrs4 (119773353): dehydrogenase/reductase SDR family member 4 [K11147; EC 1.1.-.-]
* prdx5 (119788055): peroxiredoxin-5, mitochondrial isoform X1 [K11187; EC 1.11.1.24]
* hao2 (119774707): hydroxyacid oxidase 2 isoform X1 [K11517; EC 1.1.3.15]
* hao1 (119793626): hydroxyacid oxidase 1 [K11517; EC 1.1.3.15]
* acot8 (119785997): acyl-coenzyme A thioesterase 8 [K11992; EC 3.1.2.27]
* hacl1 (119772782): 2-hydroxyacyl-CoA lyase 1 [K12261; EC 4.1.2.63]
* hsd17b4 (119798579): peroxisomal multifunctional enzyme type 2 [K12405; EC 1.1.1.-, 4.2.1.107, 4.2.1.119]
* ech1 (119783368): delta(3,5)-Delta(2,4)-dienoyl-CoA isomerase, mitochondrial isoform X1 [K12663; EC 5.3.3.21]
* decr2 (119793694): peroxisomal 2,4-dienoyl-CoA reductase isoform X1 [K13237; EC 1.3.1.124]
* eci2 (119777282): enoyl-CoA delta isomerase 2, mitochondrial [K13239; EC 5.3.3.8]
* pmvk (119780908): phosphomevalonate kinase [K13273; EC 2.7.4.2]
* prdx1 (119776051): peroxiredoxin-1 [K13279; EC 1.11.1.24]
* prdx2 (119798015): peroxiredoxin-2 [K13279; EC 1.11.1.24]
* 119782959: glutathione S-transferase kappa 1-like isoform X1 [K13299; EC 2.5.1.18]
* pex3 (119777975): peroxisomal biogenesis factor 3 [K13336]
* pex19 (119779749): peroxin-19 [K13337]
* pex1 (119785834): peroxisome biogenesis factor 1 isoform X1 [K13338; EC 3.6.4.-]
* pex6 (119778679): peroxisome assembly factor 2 [K13339; EC 3.6.4.-]
* pex26 (119791160): peroxin-26 [K13340]
* pex7 (119777819): peroxin-7 [K13341]
* pex5la (119774631): PEX5-related protein isoform X1 [K13342]
* 119775662: PEX5-related protein-like [K13342]
* pex5 (119783086): peroxisomal biogenesis factor 5 isoform X1 [K13342]
* pex14 (119797073): peroxisomal membrane protein PEX14 isoform X1 [K13343]
* pex13 (119792718): peroxin-13 [K13344]
* pex12 (119798411): peroxisome assembly protein 12 [K13345]
* pex10 (119776606): peroxisome biogenesis factor 10 [K13346; EC 2.3.2.27]
* pxmp2 (119786549): peroxisomal membrane protein 2 [K13347]
* mpv17l2 (119794381): protein Mpv17 [K13348]
* mpv17 (119795871): protein Mpv17 [K13348]
* si:ch211-120k19.1 (119782972): Mpv17-like protein [K13349]
* mpv17l (119796864): Mpv17-like protein [K13349]
* 119798006: Mpv17-like protein [K13349]
* pxmp4 (119797285): peroxisomal membrane protein 4 [K13350]
* pex11a (119772362): peroxin-11A [K13351]
* pex11b (119795822): peroxin-11B [K13352]
* pex11g (119798780): peroxin-11C [K13353]
* slc25a17 (119780297): solute carrier family 25 (peroxisomal adenine nucleotide transporter), member 17 [K13354]
* slc25a17l (119798364): solute carrier family 25 (peroxisomal adenine nucleotide transporter), member 17 [K13354]
* nudt19 (119794632): nucleoside diphosphate-linked moiety X motif 19 [K13355; EC 3.6.1.77]
* far1 (119772233): fatty acyl-CoA reductase 1 [K13356; EC 1.2.1.84]
* si:dkey-97m3.1 (119791162): fatty acyl-CoA reductase 1 [K13356; EC 1.2.1.84]
* nudt7 (119793086): peroxisomal coenzyme A diphosphatase NUDT7 isoform X1 [K17879; EC 3.6.1.77]
